# Benzoate degradation - Umezawaea sp. Da 62-37
KEGG pathway ume00362
Organism: Umezawaea sp. Da 62-37 (Prokaryotes > Bacteria > Actinomycetota > Umezawaea)
Genes are placed on KEGG's reference pathway by orthology. The organism may not use every step.
Class: Metabolism > Xenobiotics biodegradation and metabolism

Catechol ortho-cleavage, catechol => 3-oxoadipate (module M00568, partly present)
1. Catechol => cis,cis-Muconate. Catechol + Oxygen <=> cis,cis-Muconate (R00817, EC 1.13.11.1). Catalysed by catechol 1,2-dioxygenase: RM788_46705.
2. cis,cis-Muconate <=> (S)-5-Oxo-2,5-dihydrofuran-2-acetate. Reaction R06989. No gene is listed for this step.
3. (S)-5-Oxo-2,5-dihydrofuran-2-acetate <=> 2-Oxo-2,3-dihydrofuran-5-acetate. Reaction R06990. No gene is listed for this step.
4. 2-Oxo-2,3-dihydrofuran-5-acetate => 3-Oxoadipate. 2-Oxo-2,3-dihydrofuran-5-acetate + H2O <=> 3-Oxoadipate (R02991, EC 3.1.1.24). Catalysed by 3-oxoadipate enol-lactonase: RM788_08975, pcaD (RM788_40355).

Further reactions
* Cyclohexane-1-carboxylate => Cyclohexane-1-carbonyl-CoA. Cyclohexane-1-carboxylate + CoA + ATP <=> Cyclohexane-1-carbonyl-CoA + AMP + Diphosphate (R05620, EC 6.2.1.-). Catalysed by cyclohexanecarboxylate-CoA ligase: RM788_12030.
* 2-Hydroxycyclohexane-1-carbonyl-CoA => 2-Oxocyclohexane-1-carbonyl-CoA. 2-Hydroxycyclohexane-1-carbonyl-CoA + NAD+ <=> 2-Oxocyclohexane-1-carbonyl-CoA + NADH + H+ (R05582, EC 1.1.1.-). Catalysed by 2-hydroxycyclohexanecarboxyl-CoA dehydrogenase: RM788_37720.
* Cyclohexane-1-carboxylate => trans-4-Hydroxycyclohexanecarboxylate. Cyclohexane-1-carboxylate + 2 Reduced ferredoxin + Oxygen + 2 H+ <=> trans-4-Hydroxycyclohexanecarboxylate + 2 Oxidized ferredoxin + H2O (R13327, EC 1.14.15.40). Catalysed by 3-phenylpropionate/trans-cinnamate dioxygenase ferredoxin reductase component: RM788_31380.
* Catechol => 2-Hydroxymuconate semialdehyde. Catechol + Oxygen <=> 2-Hydroxymuconate semialdehyde (R00816, EC 1.13.11.2). Catalysed by catechol 2,3-dioxygenase: RM788_47170.
* 2-Hydroxy-2,4-pentadienoate => 4-Hydroxy-2-oxopentanoate. 2-Hydroxy-2,4-pentadienoate + H2O <=> 4-Hydroxy-2-oxopentanoate (R02601, EC 4.2.1.80). Catalysed by 2-keto-4-pentenoate hydratase: RM788_13225.
* 4-Hydroxy-2-oxopentanoate => Acetaldehyde + Pyruvate. Acetaldehyde + Pyruvate <=> 4-Hydroxy-2-oxopentanoate (R00750, EC 4.1.3.39). Catalysed by 4-hydroxy 2-oxovalerate aldolase: RM788_04360, dmpG (RM788_13235).
* Acetaldehyde <=> Acetyl-CoA. Acetaldehyde + CoA + NAD+ <=> Acetyl-CoA + NADH + H+ (R00228, EC 1.2.1.10). Catalysed by acetaldehyde dehydrogenase: RM788_13230.
* 2-Hydroxymuconate <=> gamma-Oxalocrotonate (R03966, EC 5.3.2.6). Catalysed by 4-oxalocrotonate tautomerase: RM788_22455, RM788_51415.
* 3-Oxoadipyl-CoA => Succinyl-CoA + Acetyl-CoA. Succinyl-CoA + Acetyl-CoA <=> CoA + 3-Oxoadipyl-CoA (R00829, EC 2.3.1.16). Catalysed by acetyl-CoA acyltransferase: RM788_37155.
* 3,4-Dihydroxybenzoate => 3-Carboxy-cis,cis-muconate. 3,4-Dihydroxybenzoate + Oxygen <=> 3-Carboxy-cis,cis-muconate (R01631, EC 1.13.11.3). Catalysed by protocatechuate 3,4-dioxygenase, alpha subunit: pcaG (RM788_40345); protocatechuate 3,4-dioxygenase, beta subunit: pcaH (RM788_40340).
* 3-Carboxy-cis,cis-muconate => 2-Carboxy-2,5-dihydro-5-oxofuran-2-acetate. 2-Carboxy-2,5-dihydro-5-oxofuran-2-acetate <=> 3-Carboxy-cis,cis-muconate (R03307, EC 5.5.1.2). Catalysed by 3-carboxy-cis,cis-muconate cycloisomerase: pcaB (RM788_40350).
* 2-Carboxy-2,5-dihydro-5-oxofuran-2-acetate <=> 2-Oxo-2,3-dihydrofuran-5-acetate. 2-Carboxy-2,5-dihydro-5-oxofuran-2-acetate <=> 2-Oxo-2,3-dihydrofuran-5-acetate + CO2 (R03470, EC 4.1.1.44). Catalysed by 4-carboxymuconolactone decarboxylase: RM788_02655, pcaC (RM788_40360), RM788_49090.
* Parapyruvate => Pyruvate. Parapyruvate <=> 2 Pyruvate (R00008, EC 4.1.3.17). Catalysed by 4-hydroxy-4-methyl-2-oxoglutarate aldolase: RM788_49940.
* 4-Hydroxybenzoate <=> 3,4-Dihydroxybenzoate. 4-Hydroxybenzoate + Oxygen + NADPH + H+ <=> 3,4-Dihydroxybenzoate + NADP+ + H2O (R01298, EC 1.14.13.2). Catalysed by p-hydroxybenzoate 3-monooxygenase: RM788_02215, RM788_14160, RM788_18160, RM788_51000.
* 3-Hydroxypimeloyl-CoA => 3-Oxopimeloyl-CoA. 3-Hydroxypimeloyl-CoA + NAD+ <=> 3-Oxopimeloyl-CoA + NADH + H+ (R05305, EC 1.1.1.35). Catalysed by 3-hydroxyacyl-CoA dehydrogenase / enoyl-CoA hydratase / 3-hydroxybutyryl-CoA epimerase: RM788_15300.
* 3-Oxopimeloyl-CoA => Glutaryl-CoA. 3-Oxopimeloyl-CoA + CoA <=> Glutaryl-CoA + Acetyl-CoA (R05586, EC 2.3.1.16). Catalysed by acetyl-CoA acyltransferase: RM788_37155.
* Glutaryl-CoA => Crotonoyl-CoA. Glutaryl-CoA + Electron-transferring flavoprotein <=> Crotonoyl-CoA + Reduced electron-transferring flavoprotein + CO2 (R02488, EC 1.3.8.6). Catalysed by glutaryl-CoA dehydrogenase: RM788_15100.
* Crotonoyl-CoA => (S)-3-Hydroxybutanoyl-CoA. (S)-3-Hydroxybutanoyl-CoA <=> Crotonoyl-CoA + H2O (R03026, EC 4.2.1.17). Catalysed by enoyl-CoA hydratase: RM788_08130, RM788_17755, RM788_22665, RM788_38980; 3-hydroxyacyl-CoA dehydrogenase / enoyl-CoA hydratase / 3-hydroxybutyryl-CoA epimerase: RM788_15300.
* (S)-3-Hydroxybutanoyl-CoA => Acetoacetyl-CoA. (S)-3-Hydroxybutanoyl-CoA + NADP+ <=> Acetoacetyl-CoA + NADPH + H+ (R01976, EC 1.1.1.157). Catalysed by 3-hydroxybutyryl-CoA dehydrogenase: RM788_11170, RM788_18010, RM788_28620, RM788_44930.
* Acetoacetyl-CoA => Acetyl-CoA. 2 Acetyl-CoA <=> CoA + Acetoacetyl-CoA (R00238, EC 2.3.1.16, 2.3.1.9). Catalysed by acetyl-CoA C-acetyltransferase: RM788_15295, RM788_17970, RM788_24440, RM788_29440, RM788_50445; acetyl-CoA acyltransferase: RM788_37155.
* 3-Hydroxybenzoate => 2,5-Dihydroxybenzoate. 3-Hydroxybenzoate + Oxygen + NADH + H+ <=> 2,5-Dihydroxybenzoate + NAD+ + H2O (R02589, EC 1.14.13.24). Catalysed by 3-hydroxybenzoate 6-monooxygenase: RM788_10275.
* (1E)-4-Oxobut-1-ene-1,2,4-tricarboxylate => 4-Carboxy-4-hydroxy-2-oxoadipate. 4-Carboxy-4-hydroxy-2-oxoadipate <=> (1E)-4-Oxobut-1-ene-1,2,4-tricarboxylate + H2O (R04478, EC 4.2.1.83). Catalysed by 4-oxalmesaconate hydratase: RM788_49955.
* 4-Carboxy-4-hydroxy-2-oxoadipate <=> Oxaloacetate + Pyruvate (R00350, EC 4.1.3.17). Catalysed by 4-hydroxy-4-methyl-2-oxoglutarate aldolase: RM788_49940.
* (1E)-4-Oxobut-1-ene-1,2,4-tricarboxylate <=> (1E,3E)-4-Hydroxybuta-1,3-diene-1,2,4-tricarboxylate (R07839, EC 5.3.2.8). Catalysed by 4-oxalomesaconate tautomerase: RM788_49945.
* 3-Sulfocatechol => 2-Hydroxymuconate. 3-Sulfocatechol + Oxygen + H2O <=> 2-Hydroxymuconate + Sulfite (R07795, EC 1.13.11.2). Catalysed by catechol 2,3-dioxygenase: RM788_47170.
